S-adenosyl-L-methionine biosynthesis in Kosmotoga arenicorallina S304

Class: Amino-acid biosynthesis. Proteins placed by automatic annotation (unreviewed entries).

Sub-pathway: S-adenosyl-L-methionine from L-methionine
Step 1 of 1: methionine adenosyltransferase (EC 2.5.1.6). Genes: metK (AT15_00905, A0A176K0W5)
  L-methionine + ATP + H2O = S-adenosyl-L-methionine + phosphate + diphosphate [RHEA:21080]
